HGF: predicted functional interactions
Reactome functional interaction network. Organism: Homo sapiens.

HGF has a predicted functional interaction (classifier score) with CSK (0.89), EPHA2 (0.91), FGF7 (0.88).